Organism: Zoysia japonica ssp. nagirizaki
Source: MapMan bin assignment (PLAZA 5.0)

Genes assigned to this bin (1):
- Zjn_sc00068.1.g01670.1.am.mk

MapMan bin: Photosynthesis > photophosphorylation > cytochrome b6/f complex > assembly > assembly factor (HCF153)
Identifier: 1.1.2.9.3
Parent bin: Photosynthesis > photophosphorylation > cytochrome b6/f complex > assembly
